Pathway: Nucleocytoplasmic transport - Hippocampus comes (tiger tail seahorse)
KEGG pathway hcq03013
Organism: Hippocampus comes (tiger tail seahorse) (Eukaryotes > Animals > Fishes > other Teleostei)
Genes are placed on KEGG's reference pathway by orthology. The organism may not use every step.
Class: Genetic Information Processing > Translation

[Genes]
  109516344: elongation factor 1-alpha [K03231]
  109516345: elongation factor 1-alpha-like [K03231]
  eef1a1l3 (109521826): LOW QUALITY PROTEIN: elongation factor 1-alpha-like [K03231]
  109526710: elongation factor 1-alpha 1 [K03231]
  senp2 (109517369): sentrin-specific protease 2-like isoform X1 [K03345; EC 3.4.22.68]
  nmd3 (109518433): 60S ribosomal export protein NMD3 isoform X1 [K07562]
  ran (109524377): GTP-binding nuclear protein Ran [K07936]
  109515476: nucleoprotein TPR [K09291]
  tprb (109519023): nucleoprotein TPR [K09291]
  109520279: SUMO-conjugating enzyme UBC9-like isoform X1 [K10577]
  ube2ib (109530193): SUMO-conjugating enzyme UBC9 [K10577]
  sumo2a (109511229): small ubiquitin-related modifier 2 [K12160]
  sumo3a (109517292): small ubiquitin-related modifier 3 [K12160]
  sumo1 (109520205): small ubiquitin-related modifier 1 [K12160]
  sumo2 (109527722): small ubiquitin-related modifier 2 [K12160]
  ranbp2 (109523313): E3 SUMO-protein ligase RanBP2-like isoform X1 [K12172; EC 2.3.2.-]
  acin1b (109508424): apoptotic chromatin condensation inducer in the nucleus [K12875]
  acin1a (109512778): apoptotic chromatin condensation inducer in the nucleus [K12875]
  rbm8a (109512279): RNA-binding protein 8A [K12876]
  magoh (109516954): protein mago nashi [K12877]
  thoc1 (109521248): THO complex subunit 1 [K12878]
  thoc2 (109512363): THO complex subunit 2 [K12879]
  thoc3 (109516688): THO complex subunit 3 [K12880]
  alyref (109514870): THO complex subunit 4 [K12881]
  109527530: THO complex subunit 4 [K12881]
  ncbp1 (109524282): nuclear cap-binding protein subunit 1 [K12882]
  ncbp2 (109512755): nuclear cap-binding protein subunit 2 [K12883]
  eif4a3 (109527608): eukaryotic initiation factor 4A-III [K13025; EC 5.6.2.7]
  pnn (109522858): pinin [K13114]
  snupn (109518247): snurportin-1 [K13151]
  srrm1 (109520792): serine/arginine repetitive matrix protein 1 [K13171]
  thoc5 (109514110): THO complex subunit 5 [K13174]
  thoc6 (109513743): THO complex subunit 6 [K13175]
  109507726: THO complex subunit 7 [K13176]
  thoc7 (109522608): THO complex subunit 7 [K13176]
  sec13 (109510321): protein transport protein SEC13 [K14004]
  nxf1a (109511958): nuclear RNA export factor 1 isoform X1 [K14284]
  nxt2 (109524247): NTF2-related export protein 2 [K14285]
  xpot (109532587): exportin-T [K14288]
  xpo5 (109509940): exportin-5 [K14289]
  xpo1b (109523126): exportin-1 isoform X1 [K14290]
  phax (109523677): phosphorylated adapter RNA export protein [K14291]
  kpnb1 (109513723): importin subunit beta-1 [K14293]
  pym1 (109513012): partner of Y14 and mago [K14294]
  nup50 (109532602): nuclear pore complex protein Nup50 [K14295]
  nup153 (109517374): nuclear pore complex protein Nup153 [K14296]
  nup98 (109528903): nuclear pore complex protein Nup98-Nup96 [K14297]
  rae1 (109509864): mRNA export factor [K14298]
  seh1l (109521941): nucleoporin SEH1 [K14299]
  109530813: nuclear pore complex protein Nup133 [K14300]
  nup107 (109506791): nuclear pore complex protein Nup107 [K14301]
  nup37 (109530108): nuclear pore complex protein Nup37 [K14302]
  nup160 (109518269): nuclear pore complex protein Nup160 [K14303]
  nup85 (109527718): nuclear pore complex protein Nup85 [K14304]
  nup43 (109528319): nuclear pore complex protein Nup43 [K14305]
  nup62l (109507861): nuclear pore complex protein Nup62 [K14306]
  nup58 (109515564): nucleoporin p58/p45 [K14307]
  nup54 (109527941): nuclear pore complex protein Nup54 [K14308]
  nup93 (109526832): nuclear pore complex protein Nup93 [K14309]
  nup205 (109530385): nuclear pore complex protein Nup205 [K14310]
  nup188 (109517200): nuclear pore complex protein Nup188 [K14311]
  nup155 (109514712): nuclear pore complex protein Nup155 [K14312]
  nup35 (109517050): nuclear pore complex protein Nup53 [K14313]
  109507240: nuclear pore complex protein Nup210 [K14314]
  nup210 (109520203): nuclear pore complex protein Nup210 [K14314]
  ndc1 (109507357): nucleoporin NDC1 [K14315]
  pom121 (109517925): nuclear pore complex protein Nup121 [K14316]
  nup214 (109528146): nuclear pore complex protein Nup214 [K14317]
  nup88 (109510851): nuclear pore complex protein Nup88 [K14318]
  rangap1b (109512531): ran GTPase-activating protein 1-like isoform X1 [K14319]
  aaas (109528732): aladin [K14320]
  nup42 (109514582): nucleoporin-like protein 2 [K14321]
  casc3 (109513727): protein CASC3 [K14323]
  sap18 (109510455): histone deacetylase complex subunit SAP18 [K14324]
  rnps1 (109508186): RNA-binding protein with serine-rich domain 1 [K14325]
  rnps1 (109517734): RNA-binding protein with serine-rich domain 1 [K14325]
  upf1 (109519015): regulator of nonsense transcripts 1 [K14326; EC 5.6.2.5, 5.6.2.3]
  upf2 (109532617): regulator of nonsense transcripts 2 [K14327]
  upf3a (109509956): regulator of nonsense transcripts 3 [K14328]
  upf3b (109518703): regulator of nonsense transcripts 3 [K14328]
  109508282: importin subunit alpha-6/7 [K15042]
  kpna5 (109521887): importin subunit alpha-6/7 [K15042]
  kpna2 (109508457): importin subunit alpha-1/8 [K15043]
  kpna7 (109519927): importin subunit alpha-1/8 [K15043]
  tnpo3 (109532662): transportin-3 [K15436]
  cse1l (109522613): exportin-2 (importin alpha re-exporter) [K18423]
  xpo7 (109527932): exportin-7 [K18460]
  gle1 (109510585): nucleoporin GLE1 [K18723]
  ipo8 (109520168): importin-8 [K18755]
  ipo4 (109514237): importin-4 [K20221]
  ipo5 (109520889): importin-5 [K20222]
  ipo7 (109525840): importin-7 [K20223]
  ipo9 (109529198): importin-9 [K20224]
  kpna4 (109518434): importin subunit alpha-4/3 [K23583]
  kpna3 (109530649): importin subunit alpha-4/3 [K23583]
  kpna1 (109516986): importin subunit alpha-5 [K23940]
  ahctf1 (109528696): protein ELYS [K25129]
  ipo11 (109517512): importin-11 [K25201]
  xpo4 (109522321): exportin-4 [K25203]
  xpo6 (109527007): exportin-6 [K25204]
